A KEGG organism pathway
Organism: Aythya fuligula (tufted duck) (Eukaryotes > Animals > Birds > Anseriformes)
The steps and any description are KEGG's general ones. This genome's genes are matched to them by orthology.

[Genes]
OGG1 (116492995): N-glycosylase/DNA lyase [K03660; EC 3.2.2.-, 4.2.99.18]
NTHL1 (116495291): endonuclease III-like protein 1 [K10773; EC 3.2.2.-, 4.2.99.18]
NEIL1 (116493583): endonuclease 8-like 1 [K10567; EC 3.2.2.-, 4.2.99.18]
NEIL2 (116487024): endonuclease 8-like 2 [K10568; EC 3.2.2.-, 4.2.99.18]
NEIL3 (116489021): LOW QUALITY PROTEIN: endonuclease 8-like 3 [K10569; EC 3.2.2.-, 4.2.99.18]
UNG (116496082): uracil-DNA glycosylase [K03648; EC 3.2.2.27]
SMUG1 (116499849): single-strand selective monofunctional uracil DNA glycosylase [K10800; EC 3.2.2.-]
MUTYH (116492037): adenine DNA glycosylase [K03575; EC 3.2.2.31]
MPG (116495164): DNA-3-methyladenine glycosylase [K03652; EC 3.2.2.21]
MBD4 (116493139): methyl-CpG-binding domain protein 4 [K10801; EC 3.2.2.-]
TDG (116490948): G/T mismatch-specific thymine DNA glycosylase isoform X1 [K20813; EC 3.2.2.29]
TDP1 (116490133): tyrosyl-DNA phosphodiesterase 1 [K10862; EC 3.1.4.-]
POLL (116491138): DNA polymerase lambda isoform X1 [K03512; EC 2.7.7.7, 4.2.99.-]
HMGB1 (116500877): high mobility group protein B1 [K10802]
PARP1 (116487439): poly [ADP-ribose] polymerase 1 [K24070; EC 2.4.2.30]
PARP3 (116493011): protein mono-ADP-ribosyltransferase PARP3 [K10798; EC 2.4.2.-]
PARP4 (116494151): protein mono-ADP-ribosyltransferase PARP4 [K10798; EC 2.4.2.-]
PARG (116491220): poly(ADP-ribose) glycohydrolase isoform X1 [K07759; EC 3.2.1.143]
ADPRS (116498140): ADP-ribose glycohydrolase ARH3 [K11687; EC 3.2.1.143]
APTX (116501093): aprataxin [K10863; EC 3.6.1.70, 3.6.1.71, 3.6.1.72]
POLG (116493538): DNA polymerase subunit gamma-1 [K02332; EC 2.7.7.7]
LIG3 (116497156): LOW QUALITY PROTEIN: DNA ligase 3 [K10776; EC 6.5.1.1]
POLD3 (116502065): DNA polymerase delta subunit 3 [K03504]
POLE (116496163): DNA polymerase epsilon catalytic subunit A [K02324; EC 2.7.7.7]
POLE2 (116490245): DNA polymerase epsilon subunit 2 [K02325; EC 2.7.7.7]
POLE3 (116496952): DNA polymerase epsilon subunit 3 [K02326; EC 2.7.7.7]
POLE4 (116499265): DNA polymerase epsilon subunit 4 [K03506; EC 2.7.7.7]
PCNA (116499467): proliferating cell nuclear antigen [K04802]
RFC1 (116489182): replication factor C subunit 1 isoform X1 [K10754]
RFC2 (116497439): replication factor C subunit 2 [K10755]
RFC4 (116492765): replication factor C subunit 4 [K10755]
RFC3 (116501913): replication factor C subunit 3 [K10756]
116495991: replication factor C subunit 5 [K10756]
RFC5 (116496095): replication factor C subunit 5 [K10756]
FEN1 (116490157): flap endonuclease 1 [K04799; EC 3.1.-.-]
LIG1 (116500170): DNA ligase 1 [K10747; EC 6.5.1.1, 6.5.1.6, 6.5.1.7]

Name of this pathway: Base excision repair - Aythya fuligula (tufted duck)
KEGG pathway aful03410
Class: Genetic Information Processing > Replication and repair
